MapMan bin: Protein homeostasis > proteolysis > serine-type peptidase activities > S54-class protease (RBL))
Species: Avicennia marina
Database: MapMan bin assignment (PLAZA 5.0)
Identifier: 19.4.2.6
Parent bin: Protein homeostasis > proteolysis > serine-type peptidase activities

Genes assigned to this bin (19):
- MSTRG.19796
- MSTRG.13826
- MSTRG.19079
- MSTRG.22839
- MSTRG.1890
- MSTRG.21213
- MSTRG.9592
- MSTRG.14933
- MSTRG.24577
- MSTRG.2776
- MSTRG.26567
- MSTRG.11716
- MSTRG.16523
- MSTRG.8755
- MSTRG.27460
- MSTRG.5996
- MSTRG.5657
- MSTRG.8150
- MSTRG.22006
